Organism: Thalassotalea piscium. Proteins placed by automatic annotation (unreviewed entries).

Member: anhydro-N-acetylmuramic acid kinase (EC 2.7.1.170). Genes: anmK (HNQ55_003585, A0A7X0NKD1)
  1,6-anhydro-N-acetyl-beta-muramate + ATP + H2O = N-acetyl-D-muramate 6-phosphate + ADP + H(+) [RHEA:24952]
Member: N-acetylmuramic acid 6-phosphate etherase (EC 4.2.1.126). Genes: murQ (HNQ55_000911, A0A7X0NFB5)
  N-acetyl-D-muramate 6-phosphate + H2O = N-acetyl-D-glucosamine 6-phosphate + (R)-lactate [RHEA:26410]

Pathway: 1,6-anhydro-N-acetylmuramate degradation (amino-sugar metabolism) in Thalassotalea piscium.
